Organism: Faecalibacillus faecis. Proteins placed by automatic annotation (unreviewed entries).

Sub-pathway: CoA from (R)-pantothenate
Step 1 of 5: pantothenate kinase (EC 2.7.1.33). Genes: coaX (C7U55_03305, A0A2T3G2S1)
  (R)-pantothenate + ATP = (R)-4'-phosphopantothenate + ADP + H(+) [RHEA:16373]
Step 3 of 5: phosphopantothenoylcysteine decarboxylase (EC 4.1.1.36); phosphopantothenate--cysteine ligase (CTP) (EC 6.3.2.5). Genes: coaBC (C7U55_03300, A0A2T3G2R7)
  N-[(R)-4-phosphopantothenoyl]-L-cysteine + H(+) = (R)-4'-phosphopantetheine + CO2 [RHEA:16793]
  (R)-4'-phosphopantothenate + L-cysteine + CTP = N-[(R)-4-phosphopantothenoyl]-L-cysteine + CMP + diphosphate + H(+) [RHEA:19397]
Step 4 of 5: pantetheine-phosphate adenylyltransferase (EC 2.7.7.3). Genes: coaD (C7U55_07850, A0A2T3FY86)
  (R)-4'-phosphopantetheine + ATP + H(+) = 3'-dephospho-CoA + diphosphate [RHEA:19801]
Step 5 of 5: dephospho-CoA kinase (EC 2.7.1.24). Genes: coaE (C7U55_07765, A0A2T3FY97)
  3'-dephospho-CoA + ATP = ADP + CoA + H(+) [RHEA:18245]

Pathway: coenzyme A biosynthesis (cofactor biosynthesis) in Faecalibacillus faecis.
